AGORA2 Lachnospiraceae nov ERR1022402: Vitamin B2 metabolism
Organism: Lachnospiraceae nov ERR1022402
10 reactions and 10 genes.
Reactions are grouped by the subsystem they have in other AGORA2 strains.

1. 3,4-Dihydroxy-2-butanone-4-phosphate synthase (DB4PS), EC 4.1.99.12
   D-ribulose 5-phosphate(2-) -> 3,4-dihydroxy-2-butanone 4-phosphate + Formate + H+  (cytoplasm)
   Genes: ERR1022402.contigs.RAST.CDS.1435 and ERR1022402.contigs.RAST.CDS.1435
   MetaNetX MNXR26412

2. riboflavin synthase (RBFSa), EC 2.5.1.9
   4-(1-D-Ribitylamino)-5-aminouracil + 3,4-dihydroxy-2-butanone 4-phosphate -> 6,7-Dimethyl-8-(1-D-ribityl)lumazine + 2 H2O + phosphate  (cytoplasm)
   Genes: ERR1022402.contigs.RAST.CDS.1436
   MetaNetX MNXR82301

3. riboflavin synthase (RBFSb), EC 2.5.1.9
   2 6,7-Dimethyl-8-(1-D-ribityl)lumazine -> 4-(1-D-Ribitylamino)-5-aminouracil + Riboflavin  (cytoplasm)
   Genes: ERR1022402.contigs.RAST.CDS.1434
   MetaNetX MNXR84099

4. Riboflavin Kinase (RBFK), EC 2.7.1.26
   ATP + Riboflavin -> ADP + FMN + H+  (cytoplasm)
   Genes: ERR1022402.contigs.RAST.CDS.2533 and ERR1022402.contigs.RAST.CDS.2533
   KEGG R00549; MetaNetX MNXR103429

5. FMN Adenylyltransferase (FMNAT), EC 2.7.7.2
   ATP + FMN + H+ -> FAD + Diphosphate  (cytoplasm)
   Genes: ERR1022402.contigs.RAST.CDS.2533 and ERR1022402.contigs.RAST.CDS.2533
   Rhea 17240; KEGG R00161; MetaNetX MNXR95501

6. GTP cyclohydrolase II (GTPCII), EC 3.5.4.25
   GTP + 3 H2O -> 2,5-Diamino-6-hydroxy-4-(5-phosphoribosylamino)-pyrimidine + Formate + 2 H+ + Diphosphate  (cytoplasm)
   Genes: ERR1022402.contigs.RAST.CDS.1435
   MetaNetX MNXR2835

7. diaminohydroxyphosphoribosylaminopyrimidine deaminase (DHPPDA), EC 3.5.4.26
   2,5-Diamino-6-hydroxy-4-(5-phosphoribosylamino)-pyrimidine + H2O + H+ -> 5-Amino-6-(5-phosphoribosylamino)uracil + Ammonium  (cytoplasm)
   Genes: ERR1022402.contigs.RAST.CDS.1433 and ERR1022402.contigs.RAST.CDS.1433
   MetaNetX MNXR82287

8. 5-amino-6-(5-phosphoribosylamino)uracil reductase (APRAUR), EC 1.1.1.193
   5-Amino-6-(5-phosphoribosylamino)uracil + H+ + NADPH -> 5-Amino-6-(5-phosphoribitylamino)uracil + NADP+  (cytoplasm)
   Genes: ERR1022402.contigs.RAST.CDS.1433
   MetaNetX MNXR745

9. GTP diphosphokinase (GTPDPK), EC 2.7.6.5
   ATP + GTP -> AMP + Guanosine 3-diphosphate 5-triphosphate + H+  (cytoplasm)
   Genes: ERR1022402.contigs.RAST.CDS.3206 or ERR1022402.contigs.RAST.CDS.527 or ERR1022402.contigs.RAST.CDS.662
   MetaNetX MNXR69192

10. 5-Nucleotidase (dTMP) (NTD5_a), EC 3.1.3.35, 3.1.3.5, 3.1.3.89
   H2O + NMN -> phosphate + N-Ribosylnicotinamide  (cytoplasm)
   Genes: ERR1022402.contigs.RAST.CDS.2695 or ERR1022402.contigs.RAST.CDS.3220
   MetaNetX MNXR15016

Genes: ERR1022402.contigs.RAST.CDS.1433, ERR1022402.contigs.RAST.CDS.1435, ERR1022402.contigs.RAST.CDS.2533, ERR1022402.contigs.RAST.CDS.3206, ERR1022402.contigs.RAST.CDS.527, ERR1022402.contigs.RAST.CDS.662, ERR1022402.contigs.RAST.CDS.2695, ERR1022402.contigs.RAST.CDS.3220, ERR1022402.contigs.RAST.CDS.1436, ERR1022402.contigs.RAST.CDS.1434